L-tryptophan biosynthesis in Chaetomium globosum CBS 148.51

Class: Amino-acid biosynthesis. Proteins placed by automatic annotation (unreviewed entries).

Sub-pathway: L-tryptophan from chorismate
Step 4 of 5: indole-3-glycerol-phosphate synthase (EC 4.1.1.48); phosphoribosylanthranilate isomerase (EC 5.3.1.24); anthranilate synthase (EC 4.1.3.27). Genes: CHGG_05603 (Q2H6W2)
  1-(2-carboxyphenylamino)-1-deoxy-D-ribulose 5-phosphate + H(+) = (1S,2R)-1-C-(indol-3-yl)glycerol 3-phosphate + CO2 + H2O [RHEA:23476]
  N-(5-phospho-beta-D-ribosyl)anthranilate = 1-(2-carboxyphenylamino)-1-deoxy-D-ribulose 5-phosphate [RHEA:21540]
  chorismate + L-glutamine = anthranilate + pyruvate + L-glutamate + H(+) [RHEA:21732]
Step 5 of 5: tryptophan synthase (EC 4.2.1.20). Genes: CHGG_10687 (Q2GMW7)
  (1S,2R)-1-C-(indol-3-yl)glycerol 3-phosphate + L-serine = D-glyceraldehyde 3-phosphate + L-tryptophan + H2O [RHEA:10532]
